Carbohydrate-active enzymes of one genome, by CAZy family (locus or protein name [GenBank protein]).
Glycoside Hydrolases (GH) in 119 proteins; GlycosylTransferases (GT) in 60 proteins; Polysaccharide Lyases (PL) in 7 proteins; Carbohydrate Esterases (CE) in 9 proteins; Carbohydrate-Binding Modules (CBM) in 24 proteins

GH1 (1): WJU22_25605 [WZN46274.1]
GH2 (8): WJU22_14110 [WZN44033.1]; WJU22_16340 [WZN44465.1]; WJU22_14125 [WZN44035.1]; WJU22_08605 [WZN48235.1]; WJU22_08945 [WZN48301.1]; WJU22_21150 [WZN45410.1]; WJU22_23975 [WZN45961.1]; WJU22_23970 [WZN45960.1]
GH3 (2): WJU22_04090 [WZN47358.1]; WJU22_09185 (BglX) [WZN48347.1]
GH5 (1): WJU22_21255 [WZN45431.1]
GH5+CBM32+CBM32 (1): WJU22_12810 [WZN49051.1]
GH5+CBM6 (1): WJU22_17105 [WZN44616.1]
GH9 (2): WJU22_05925 [WZN47711.1]; WJU22_16555 [WZN44508.1]
GH10 (1): WJU22_01045 [WZN46769.1]
GH16 (4): WJU22_23940 [WZN45954.1]; WJU22_15505 [WZN44304.1]; WJU22_20150 (fragment) [WZN45215.1]; WJU22_20145 (fragment) [WZN45214.1]
GH18 (1): WJU22_09130 [WZN48338.1]
GH20 (8): WJU22_10875 [WZN48676.1]; WJU22_13245 [WZN49135.1]; WJU22_24510 [WZN46063.1]; WJU22_09135 [WZN48339.1]; WJU22_01625 [WZN46882.1]; WJU22_00995 [WZN46760.1]; WJU22_25230 [WZN46201.1]; WJU22_10145 [WZN48533.1]
GH23 (1): WJU22_01410 [WZN46841.1]
GH25 (1): WJU22_04705 [WZN47472.1]
GH29 (13): WJU22_12725 [WZN49034.1]; WJU22_02410 (fragment) [WZN49177.1]; WJU22_02415 (fragment) [WZN47034.1]; WJU22_25170 [WZN46189.1]; WJU22_09240 [WZN48358.1]; WJU22_07850 [WZN48087.1]; WJU22_05575 [WZN47645.1]; WJU22_18150 [WZN44822.1]; WJU22_13020 [WZN49093.1]; WJU22_19060 [WZN44999.1]; WJU22_25225 [WZN46200.1]; WJU22_23945 [WZN45955.1]; WJU22_12735 [WZN49036.1]
GH30 (2): WJU22_21135 [WZN45407.1]; WJU22_20140 [WZN45213.1]
GH31 (3): WJU22_15950 [WZN44389.1]; WJU22_16410 [WZN44479.1]; WJU22_05885 [WZN47705.1]
GH32 (1): WJU22_12970 [WZN49083.1]
GH33 (4): WJU22_10150 (fragment) [WZN48534.1]; WJU22_20955 [WZN45371.1]; WJU22_21500 (fragment) [WZN45479.1]; WJU22_21495 [WZN45478.1]
GH43 (7): WJU22_10050 [WZN48514.1]; WJU22_13865 [WZN43985.1]; WJU22_15340 [WZN44272.1]; WJU22_11855 (fragment) [WZN48866.1]; WJU22_13385 [WZN49162.1]; WJU22_24955 [WZN46148.1]; WJU22_17565 [WZN44706.1]
GH43+CBM91 (1): WJU22_13045 [WZN49097.1]
GH44 (1): WJU22_11930 [WZN48881.1]
GH46 (1): WJU22_00085 [WZN46598.1]
GH51 (1): WJU22_16480 [WZN44493.1]
GH63 (1): WJU22_08950 [WZN48302.1]
GH73 (1): WJU22_07750 [WZN48067.1]
GH73+CBM50 (1): WJU22_27175 [WZN46573.1]
GH76 (1): WJU22_19470 [WZN45080.1]
GH77 (2): WJU22_12200 (fragment) [WZN48930.1]; WJU22_12205 (fragment) [WZN48931.1]
GH78 (4): WJU22_20340 [WZN45252.1]; WJU22_10055 [WZN48515.1]; WJU22_16930 [WZN44581.1]; WJU22_01205 [WZN46801.1]
GH88 (2): WJU22_09650 [WZN48439.1]; WJU22_09770 [WZN48462.1]
GH92 (7): WJU22_21930 [WZN45563.1]; WJU22_13060 [WZN49100.1]; WJU22_09695 [WZN48448.1]; WJU22_09700 [WZN48449.1]; WJU22_10895 [WZN48680.1]; WJU22_01125 [WZN46785.1]; WJU22_19570 [WZN45100.1]
GH95 (5): WJU22_25175 [WZN46190.1]; WJU22_09225 [WZN48355.1]; WJU22_16085 [WZN44415.1]; WJU22_09265 [WZN48363.1]; WJU22_12740 [WZN49037.1]
GH105 (2): WJU22_09035 [WZN48319.1]; WJU22_09635 [WZN48436.1]
GH106 (1): WJU22_17405 [WZN44675.1]
GH109 (2): WJU22_14960 (fragment) [WZN44197.1]; WJU22_10970 [WZN48695.1]
GH110 (1): WJU22_21585 [WZN45494.1]
GH116 (1): WJU22_12640 [WZN49017.1]
GH123 (2): WJU22_18800 [WZN44949.1]; WJU22_00480 [WZN46675.1]
GH125 (1): WJU22_26625 [WZN46466.1]
GH130 (3): WJU22_20815 [WZN45344.1]; WJU22_13520 [WZN43918.1]; WJU22_24315 [WZN46029.1]
GH144 (2): WJU22_24950 [WZN46147.1]; WJU22_09260 [WZN48362.1]
GH154 (1): WJU22_09775 [WZN48463.1]
GH158 (2): WJU22_01150 [WZN46790.1]; WJU22_21905 [WZN45558.1]
GH171 (3): WJU22_19540 [WZN45094.1]; WJU22_18970 [WZN44982.1]; WJU22_24710 [WZN46099.1]
GH172 (1): WJU22_12690 [WZN49027.1]
GH177 (1): WJU22_04310 [WZN47394.1]
GH195 (1): WJU22_19550 [WZN45096.1]
GT2 (21): WJU22_20685 [WZN45318.1]; WJU22_20710 (fragment) [WZN45323.1]; WJU22_22910 [WZN45752.1]; WJU22_20705 (fragment) [WZN45322.1]; WJU22_12360 [WZN48962.1]; WJU22_06890 (fragment) [WZN47901.1]; WJU22_20675 (fragment) [WZN49214.1]; WJU22_05665 [WZN47662.1]; WJU22_06605 [WZN47844.1]; WJU22_24655 [WZN46090.1]; WJU22_15095 [WZN44224.1]; WJU22_25430 [WZN46240.1]; WJU22_16060 [WZN44411.1]; WJU22_13360 [WZN49157.1]; WJU22_05675 [WZN47664.1]; WJU22_05820 [WZN47693.1]; WJU22_15090 [WZN44223.1]; WJU22_17910 [WZN44774.1]; WJU22_09850 [WZN48476.1]; WJU22_12245 (fragment) [WZN48939.1]; WJU22_17930 [WZN44778.1]
GT2+GH26 (2): WJU22_21910 [WZN45559.1]; WJU22_01145 [WZN46789.1]
GT4 (17): WJU22_05685 [WZN47666.1]; WJU22_16055 [WZN44410.1]; WJU22_06870 [WZN47897.1]; WJU22_17920 [WZN44776.1]; WJU22_07555 (BshA) [WZN48028.1]; WJU22_06865 [WZN47896.1]; WJU22_17860 [WZN44764.1]; WJU22_14450 (fragment) [WZN49207.1]; WJU22_05670 [WZN47663.1]; WJU22_06625 [WZN47848.1]; WJU22_20805 (fragment) [WZN45342.1]; WJU22_20680 [WZN45317.1]; WJU22_20810 [WZN45343.1]; WJU22_22980 [WZN45766.1]; WJU22_14445 (fragment) [WZN44097.1]; WJU22_06850 [WZN47893.1]; WJU22_05815 [WZN47692.1]
GT5 (2): WJU22_20825 [WZN45346.1]; WJU22_17815 (fragment) [WZN44755.1]
GT9 (1): WJU22_25900 [WZN46331.1]
GT11 (1): WJU22_20690 [WZN45319.1]
GT19 (1): WJU22_08595 (LpxB) [WZN48233.1]
GT20 (1): WJU22_17130 (GgpS) (fragment) [WZN44621.1]
GT28 (1): WJU22_00455 (MurG) [WZN46670.1]
GT30 (1): WJU22_27035 [WZN46546.1]
GT51 (3): WJU22_07830 (PbpC) [WZN48083.1]; WJU22_10520 [WZN48607.1]; WJU22_04380 (MtgA) [WZN47408.1]
GT61 (1): WJU22_02795 (fragment) [WZN47106.1]
GT81 (1): WJU22_03075 [WZN47161.1]
GT119 (3): WJU22_00450 (fragment) [WZN46669.1]; WJU22_02335 (RodA) [WZN47020.1]; WJU22_00445 (fragment) [WZN46668.1]
GTnc (4): WJU22_17895 [WZN44771.1]; WJU22_05645 [WZN47658.1]; WJU22_04345 [WZN47401.1]; WJU22_00020 [WZN46585.1]
PL6+CBM32 (1): WJU22_14930 [WZN44191.1]
PL6+CBMnc (1): WJU22_11900 [WZN48875.1]
PL9 (1): WJU22_26855 [WZN46510.1]
PL21 (1): WJU22_00875 [WZN46736.1]
PL29 (1): WJU22_25015 [WZN46160.1]
PL35 (1): WJU22_16970 [WZN44589.1]
PL38 (1): WJU22_09270 [WZN48364.1]
CE4 (2): WJU22_25450 [WZN46244.1]; WJU22_02610 [WZN47071.1]
CE9 (2): WJU22_05955 (NagA) [WZN47717.1]; WJU22_17550 (NagA) [WZN44703.1]
CE11 (1): WJU22_01975 [WZN46950.1]
CE14 (1): WJU22_15770 (Bshb1) [WZN44354.1]
CE15 (1): WJU22_08890 [WZN48290.1]
CE20 (2): WJU22_10160 [WZN48536.1]; WJU22_09180 [WZN48346.1]
CBM6 (1): WJU22_01825 [WZN46920.1]
CBM6+CBM6 (1): WJU22_20500 [WZN45284.1]
CBM13+CBM32 (1): WJU22_16830 [WZN44561.1]
CBM14 (1): WJU22_22115 [WZN45599.1]
CBM20+GH77 (1): WJU22_12195 [WZN48929.1]
CBM32 (2): WJU22_14070 [WZN44025.1]; WJU22_20605 [WZN45304.1]
CBM32+CBM32 (3): WJU22_12805 [WZN49050.1]; WJU22_10780 [WZN48659.1]; WJU22_10775 [WZN48658.1]
CBM32+GH29 (1): WJU22_10975 [WZN48696.1]
CBM48+GH13 (1): WJU22_15865 (GlgB) [WZN44373.1]
CBM50 (1): WJU22_03585 [WZN47261.1]
CBM96+CBM32+CBM96 (1): WJU22_14735 [WZN44154.1]
CBMnc (2): WJU22_07150 [WZN47952.1]; WJU22_01180 [WZN46796.1]

This is Chitinophaga caseinilytica KACC 19118.